Organism: Glarea lozoyensis ATCC 20868. Proteins placed by automatic annotation (unreviewed entries).

Other members. Genes: GLAREA_07728 (S3D635), GLAREA_07053 (S3D8F9)

Pathway: selenocysteinyl-tRNA(Sec) biosynthesis (aminoacyl-trna biosynthesis) in Glarea lozoyensis ATCC 20868.
